A KEGG organism pathway
Organism: Candidatus Ruthia magnifica (Calyptogena magnifica) (Prokaryotes > Bacteria > other Gammaproteobacteria > Ruthturnera)
Projected from a reference pathway through KEGG orthologs, so not all of it need apply to this organism.

## Reaction sequence 1
1. D-Fructose 6-phosphate => D-Glucosamine 6-phosphate. L-Glutamine + D-Fructose 6-phosphate <=> L-Glutamate + D-Glucosamine 6-phosphate (R00768, EC 2.6.1.16). Catalysed by glutamine---fructose-6-phosphate transaminase (isomerizing): Rmag_0883.
2. D-Glucosamine 6-phosphate <=> alpha-D-Glucosamine 1-phosphate. alpha-D-Glucosamine 1-phosphate <=> D-Glucosamine 6-phosphate (R02060, EC 5.4.2.10). Catalysed by phosphoglucosamine mutase: Rmag_0138.
3. alpha-D-Glucosamine 1-phosphate => N-Acetyl-alpha-D-glucosamine 1-phosphate. Acetyl-CoA + alpha-D-Glucosamine 1-phosphate <=> CoA + N-Acetyl-alpha-D-glucosamine 1-phosphate (R05332, EC 2.3.1.157). Catalysed by bifunctional UDP-N-acetylglucosamine pyrophosphorylase / glucosamine-1-phosphate N-acetyltransferase: Rmag_1030.
4. N-Acetyl-alpha-D-glucosamine 1-phosphate => UDP-N-acetyl-alpha-D-glucosamine. UTP + N-Acetyl-alpha-D-glucosamine 1-phosphate <=> Diphosphate + UDP-N-acetyl-alpha-D-glucosamine (R00416, EC 2.7.7.23). Catalysed by bifunctional UDP-N-acetylglucosamine pyrophosphorylase / glucosamine-1-phosphate N-acetyltransferase: Rmag_1030.
5. UDP-N-acetyl-alpha-D-glucosamine => UDP-N-acetyl-3-(1-carboxyvinyl)-D-glucosamine. Phosphoenolpyruvate + UDP-N-acetyl-alpha-D-glucosamine <=> UDP-N-acetyl-3-(1-carboxyvinyl)-D-glucosamine + Orthophosphate (R00660, EC 2.5.1.7). Catalysed by UDP-N-acetylglucosamine 1-carboxyvinyltransferase: Rmag_0600.
6. UDP-N-acetyl-3-(1-carboxyvinyl)-D-glucosamine => UDP-N-acetylmuramate. UDP-N-acetylmuramate + NAD+ <=> UDP-N-acetyl-3-(1-carboxyvinyl)-D-glucosamine + NADH + H+ (R03191, EC 1.3.1.98). Catalysed by UDP-N-acetylmuramate dehydrogenase: Rmag_0758. Alternatively: UDP-N-acetylmuramate + NADP+ <=> UDP-N-acetyl-3-(1-carboxyvinyl)-D-glucosamine + NADPH + H+ (R03192, EC 1.3.1.98). Catalysed by UDP-N-acetylmuramate dehydrogenase: Rmag_0758.

## Reaction sequence 2
1. 1,6-Anhydro-N-acetyl-beta-muramate => N-Acetylmuramic acid 6-phosphate. ATP + 1,6-Anhydro-N-acetyl-beta-muramate + H2O <=> ADP + N-Acetylmuramic acid 6-phosphate (R12755, EC 2.7.1.170). Catalysed by anhydro-N-acetylmuramic acid kinase: Rmag_0014.
2. N-Acetylmuramic acid 6-phosphate => N-Acetylmuramate. N-Acetylmuramic acid 6-phosphate + H2O <=> N-Acetylmuramate + Orthophosphate (R11785, EC 3.1.3.105). Catalysed by N-acetyl-D-muramate 6-phosphate phosphatase: Rmag_0488.
3. N-Acetylmuramate => N-Acetylmuramic acid alpha-1-phosphate. N-Acetylmuramate + ATP <=> N-Acetylmuramic acid alpha-1-phosphate + ADP (R11024, EC 2.7.1.221). Catalysed by N-acetylmuramate 1-kinase: Rmag_0468.
4. N-Acetylmuramic acid alpha-1-phosphate => UDP-N-acetylmuramate. N-Acetylmuramic acid alpha-1-phosphate + UTP <=> UDP-N-acetylmuramate + Diphosphate (R11025, EC 2.7.7.99). Catalysed by N-acetyl-alpha-D-muramate 1-phosphate uridylyltransferase: Rmag_0467.

## Reaction sequence 3 (genes listed for only part of it)
1. alpha-D-Glucose => alpha-D-Glucose 6-phosphate. Reaction R01786 or R02189. No gene is listed for this step.
2. alpha-D-Glucose 6-phosphate <=> D-Glucose 1-phosphate. D-Glucose 1-phosphate <=> alpha-D-Glucose 6-phosphate (R00959, EC 5.4.2.2). Catalysed by phosphomannomutase / phosphoglucomutase: Rmag_0456.
3. D-Glucose 1-phosphate <=> UDP-glucose. UTP + D-Glucose 1-phosphate <=> Diphosphate + UDP-glucose (R00289, EC 2.7.7.9). Catalysed by UTP--glucose-1-phosphate uridylyltransferase: Rmag_0885.

## Reaction sequence 4 (genes listed for only part of it)
1. D-Fructose 6-phosphate <=> D-Mannose 6-phosphate. D-Mannose 6-phosphate <=> D-Fructose 6-phosphate (R00772, EC 5.3.1.8). Catalysed by mannose-6-phosphate isomerase: Rmag_0898.
2. D-Mannose 6-phosphate <=> D-Mannose 1-phosphate (R01818, EC 5.4.2.8). Catalysed by phosphomannomutase / phosphoglucomutase: Rmag_0456.
3. D-Mannose 1-phosphate <=> GDP-mannose. Reaction R00885. No gene is listed for this step.

## Further reactions
N-Acetyl-D-glucosamine => N-Acetyl-alpha-D-glucosamine 1-phosphate. N-Acetyl-D-glucosamine + ATP <=> N-Acetyl-alpha-D-glucosamine 1-phosphate + ADP (R08968, EC 2.7.1.162, 2.7.1.-). Catalysed by N-acetylmuramate 1-kinase: Rmag_0468.
Chitobiose => N-Acetyl-D-glucosamine. Chitobiose + H2O <=> 2 N-Acetyl-D-glucosamine (R00022, EC 3.2.1.52). Catalysed by beta-N-acetylhexosaminidase: Rmag_0318.
alpha-D-Glucose 6-phosphate <=> beta-D-Fructose 6-phosphate (R02740, EC 5.3.1.9). Catalysed by glucose-6-phosphate isomerase: Rmag_0884.
alpha-D-Glucose 6-phosphate <=> D-Fructose 6-phosphate (R13199, EC 5.3.1.9). Catalysed by glucose-6-phosphate isomerase: Rmag_0884.

This pathway is Amino sugar and nucleotide sugar metabolism - Candidatus Ruthia magnifica (Calyptogena magnifica).
KEGG pathway rma00520
Class: Metabolism > Glycan biosynthesis and metabolism

## Modules complete in this genome
UDP-GlcNAc biosynthesis, prokaryotes, Fru-6P => UDP-GlcNAc (M00909)
UDP-MurNAc biosynthesis, Fru-6P => UDP-MurNAc (M00995)
UDP-MurNAc biosynthesis, anhMurNAc => UDP-MurNAc (M00996)
